Organism: Zea mays
Source: MapMan bin assignment (PLAZA 5.0)

Genes assigned to this bin (6):
LOC606409 LOC606410 LOC606411 LOC606412 LOC606418 Zm00001eb422800

MapMan bin: Protein modification > cysteine disulfide formation > endoplasmic reticulum > protein disulfide isomerase (PDI-L)
Identifier: 18.12.1.4
Parent bin: Protein modification > cysteine disulfide formation > endoplasmic reticulum
